# Fam98c
Organism: Rattus norvegicus (translated from human by orthology)
Evidence: text mining, prediction, high-throughput screens or automatic expansion of pathway diagrams; not curated as such by hand
Identifier: F1LQ27

Text-mined or predicted regulation:
1. Transcription factors without a cited paper, each regulates transcription of Fam98c: A0A8I5ZMQ8 [ENCODE-proximal, HOCOMOCO, JASPAR, PAZAR, DoRothEA confidence C]; E2f4, Ets1, Fos, Tfap2c [PAZAR, DoRothEA confidence D]; Pax6 [ReMap, DoRothEA confidence D]; Rad21 [ENCODE-proximal]